Lateral root emergence

Organism: Theobroma cacao
Source: Plant Reactome R-TCA-9675304; GO: lateral root development (GO:0048527)

Inferred computationally, by protein orthology, from the curated rice pathway; names of forms and residue numbers follow that pathway's proteins.

Part of: Lateral root development

Steps:

Step 1. Expression of ARF3
Outputs: TCM_029792
Compartment: nucleoplasm

Genes (1): TCM_029792